Pathway: Exopolysaccharide biosynthesis - Azospirillum sp. TSH100
KEGG pathway azs00543
Organism: Azospirillum sp. TSH100 (Prokaryotes > Bacteria > Alphaproteobacteria > Azospirillum)
Projected from a reference pathway through KEGG orthologs, so not all of it need apply to this organism.
Class: Metabolism > Glycan biosynthesis and metabolism

Genes:
  E6C72_26830: glycosyltransferase family 4 protein [K03208]
  E6C72_09835: glycosyltransferase [K13683; EC 2.4.-.-]
  E6C72_06625: MBOAT family protein [K19294]
  E6C72_17790: MBOAT family protein [K19294]
  cysE (E6C72_00230): serine O-acetyltransferase [K00640; EC 2.3.1.30]
  cysE (E6C72_07250): serine O-acetyltransferase [K00640; EC 2.3.1.30]
  E6C72_13040: serine acetyltransferase [K00640; EC 2.3.1.30]
  cysE (E6C72_17810): serine O-acetyltransferase [K00640; EC 2.3.1.30]
  cysE (E6C72_26520): serine O-acetyltransferase [K00640; EC 2.3.1.30]
  E6C72_17090: glycosyltransferase [K16555; EC 2.4.-.-]
